EMBL GEMs Hespellia stercorisuis DSM 15480: Anaplerotic Reactions
Organism: Hespellia stercorisuis DSM 15480
5 reactions and 4 genes.
The model file names no subsystems; reactions are grouped by the subsystem or pathway that their identifiers have in BiGG, VMH, KEGG or MetaCyc, so a group may be only a fragment of its pathway.

1. Malic enzyme (NAD), EC 1.1.1.39
   L-Malate + Nicotinamide adenine dinucleotide → CO2 + Nicotinamide adenine dinucleotide - reduced + Pyruvate  (cytosol)
   Genes: WP_073104203.1

2. Malic enzyme (NADP), EC 1.1.1.40
   L-Malate + Nicotinamide adenine dinucleotide phosphate → CO2 + Nicotinamide adenine dinucleotide phosphate - reduced + Pyruvate  (cytosol)
   Genes: WP_073104203.1

3. Inorganic diphosphatase, EC 3.6.1.1
   H2O + Diphosphate → H+ + 2 Phosphate  (cytosol)
   Genes: WP_073109112.1 or WP_084534035.1

4. Inorganic triphosphatase, EC 3.6.1.25
   H2O + Inorganic triphosphate → H+ + Phosphate + Diphosphate  (cytosol)
   Genes: WP_084534035.1

5. Phosphoenolpyruvate carboxykinase, EC 4.1.1.49
   ATP + Oxaloacetate → ADP + CO2 + Phosphoenolpyruvate  (cytosol)
   Genes: WP_073109732.1